# Sphk2
Organism: Mus musculus (translated from human by orthology)
Identifier: Q9JIA7
Protein name: Sphingosine kinase 2

Regulation collected from pathway and interaction resources:
1. Casp1 (Caspase-1) activates Sphk2 [SIGNOR; PMID 20197547]
2. Mapk1 (Mitogen-activated protein kinase 1) activates Sphk2 [HPRD, KEGG, PhosphoSite, SIGNOR, iPTMnet; PMID 17311928]
3. Mapk3 (Mitogen-activated protein kinase 3) activates Sphk2 [HPRD, PhosphoSite, SIGNOR, iPTMnet; PMID 17311928]
4. Nedd4l inhibits Sphk2 [SIGNOR; PMID 34305532]
5. Prkd1 (Serine/threonine-protein kinase D1) acts on Sphk2 [PhosphoSite, iPTMnet; PMID 17635916]
6. Signalling regulators without a cited paper, each activates Sphk2: Ephb2, Prkaca, Prkce [KEGG]; Pdgfa, Pld2, Prkcb, Prkcg [Wang]; Pld1, Prkca [KEGG, Wang]
7. Signalling regulators without a cited paper, each acts on Sphk2: Prkd3 [iPTMnet]
8. Nr1i2 (Nuclear receptor subfamily 1 group I member 2) induces transcription of Sphk2 [HTRI, HTRIdb, DoRothEA confidence D; PMID 19129222]
9. Phosphorylation at Thr578 by Mapk3 [SIGNOR; PMID 17311928]; Mapk1 [SIGNOR; PMID 17311928]
10. Binding partners, no direction known: Fyn [HPRD, SPIKE; PMID 16316995, 17145710]; Lyn [HPRD, SPIKE; PMID 16316995, 17145710]